C5-Branched dibasic acid metabolism - Tenacibaculum finnmarkense
KEGG pathway tfi00660
Organism: Tenacibaculum finnmarkense (Prokaryotes > Bacteria > Bacteroidota > Tenacibaculum)
Genes are placed on KEGG's reference pathway by orthology. The organism may not use every step.
Only part of this genome's gene assignments is listed here.
Class: Metabolism > Carbohydrate metabolism

## Isoleucine biosynthesis, pyruvate => 2-oxobutanoate (module M00535, partly present)
(1) Pyruvate => (R)-2-Methylmalate. Reaction R07399.
(2) (R)-2-Methylmalate <=> 2-Methylmaleate. (R)-2-Methylmalate <=> 2-Methylmaleate + H2O (R03896, EC 4.2.1.35). Catalysed by 3-isopropylmalate/(R)-2-methylmalate dehydratase large subunit: leuC (PJJ26_05780); 3-isopropylmalate/(R)-2-methylmalate dehydratase small subunit: leuD (PJJ26_05785).
(3) 2-Methylmaleate <=> D-erythro-3-Methylmalate. 2-Methylmaleate + H2O <=> D-erythro-3-Methylmalate (R03898, EC 4.2.1.35). Catalysed by 3-isopropylmalate/(R)-2-methylmalate dehydratase large subunit: leuC; 3-isopropylmalate/(R)-2-methylmalate dehydratase small subunit: leuD.
(4) D-erythro-3-Methylmalate <=> 2-Oxobutanoate. 2-Oxobutanoate + CO2 + NADH + H+ <=> D-erythro-3-Methylmalate + NAD+ (R00994, EC 1.1.1.85). Catalysed by 3-isopropylmalate dehydrogenase: leuB (PJJ26_05790).

## Further reactions
  Pyruvate => (S)-2-Acetolactate. (S)-2-Acetolactate + CO2 <=> 2 Pyruvate (R00226, EC 2.2.1.6). Catalysed by acetolactate synthase I/II/III large subunit: ilvB (PJJ26_05810); acetolactate synthase I/III small subunit: ilvN (PJJ26_05815).
  Itaconate <=> Itaconyl-CoA. ATP + Itaconate + CoA <=> ADP + Orthophosphate + Itaconyl-CoA (R02404, EC 6.2.1.5). Catalysed by succinyl-CoA synthetase alpha subunit: sucD (PJJ26_05360); succinyl-CoA synthetase beta subunit: sucC (PJJ26_03775).
